Organism: Tianweitania sediminis. Proteins placed by automatic annotation (unreviewed entries).

Member: pyrroloquinoline-quinone synthase (EC 1.3.3.11). Genes: pqqC (J5Y06_00405, A0A8J7RJZ5)
  6-(2-amino-2-carboxyethyl)-7,8-dioxo-1,2,3,4,7,8-hexahydroquinoline-2,4-dicarboxylate + 3 O2 = pyrroloquinoline quinone + 2 H2O2 + 2 H2O + H(+) [RHEA:10692]
Member: PqqA peptide cyclase (EC 1.21.98.4). Genes: pqqE (J5Y06_00415, A0A8J7REN9)
  [PQQ precursor protein] + S-adenosyl-L-methionine = E-Y cross-linked-[PQQ precursor protein] + 5'-deoxyadenosine + L-methionine + H(+) [RHEA:56836]
Other members. Genes: pqqB (J5Y06_00400, A0A8J7QVD7), pqqD (J5Y06_00410, A0A8J7QZ28), pqqA (J5Y06_00395, A0A8J7UJ92)

Pathway: pyrroloquinoline quinone biosynthesis (cofactor biosynthesis) in Tianweitania sediminis.
